D-tagatose 6-phosphate degradation in Photorhabdus temperata J3

Class: Carbohydrate metabolism. Proteins placed by automatic annotation (unreviewed entries).

Other members. Genes: O185_06495 (U7R150), gatY (O185_06465, U7R1K6)
